Organism: Marinobacter vulgaris. Proteins placed by automatic annotation (unreviewed entries).

Sub-pathway: L-serine from 3-phospho-D-glycerate
Step 1 of 3: phosphoglycerate dehydrogenase (EC 1.1.1.95); 2-oxoglutarate reductase (EC 1.1.1.399). Genes: DIT71_14525 (A0A2V3ZH11)
  (2R)-3-phosphoglycerate + NAD(+) = 3-phosphooxypyruvate + NADH + H(+) [RHEA:12641]
  (R)-2-hydroxyglutarate + NAD(+) = 2-oxoglutarate + NADH + H(+) [RHEA:49612]
Step 2 of 3: phosphoserine transaminase (EC 2.6.1.52). Genes: serC (DIT71_06725, A0A2V3ZPD5)
  O-phospho-L-serine + 2-oxoglutarate = 3-phosphooxypyruvate + L-glutamate [RHEA:14329]
  4-(phosphooxy)-L-threonine + 2-oxoglutarate = (R)-3-hydroxy-2-oxo-4-phosphooxybutanoate + L-glutamate [RHEA:16573]
Step 3 of 3: phosphoserine phosphatase (EC 3.1.3.3). Genes: serB (DIT71_14665, A0A2V3ZHX6)
  O-phospho-L-serine + H2O = L-serine + phosphate [RHEA:21208]
  O-phospho-D-serine + H2O = D-serine + phosphate [RHEA:24873]

Pathway: L-serine biosynthesis (amino-acid biosynthesis) in Marinobacter vulgaris.
